Pathway: IgSF CAM signaling - Oncorhynchus clarkii lewisi (westslope cutthroat trout) (part 2 of 2)
KEGG pathway ocla04517
Organism: Oncorhynchus clarkii lewisi (westslope cutthroat trout) (Eukaryotes > Animals > Fishes > other Teleostei)
Derived from the reference map by orthology, which does not show that the pathway is active here.

[Genes]
* 139421355: BAR/IMD domain-containing adapter protein 2-like isoform X1 [K05627]
* 139378509: membrane-associated guanylate kinase, WW and PDZ domain-containing protein 2-like [K05629]
* 139385097: B-cadherin-like [K05689]
* 139411380: B-cadherin-like [K05689]
* 139411381: B-cadherin-like [K05689]
* 139365174: actin, non-muscle 6.2 [K05692]
* 139365175: actin, non-muscle 6.2 [K05692]
* 139365268: actin, cytoplasmic 1 [K05692]
* 139365269: actin, cytoplasmic 1-like [K05692]
* 139370025: actin, cytoplasmic 1-like [K05692]
* 139396190: actin, non-muscle 6.2 [K05692]
* 139396191: actin, non-muscle 6.2 isoform X1 [K05692]
* 139396949: actin, non-muscle 6.2 [K05692]
* 139396951: actin, non-muscle 6.2 [K05692]
* 139421675: actin, cytoplasmic 1 [K05692]
* 139424245: actin, cytoplasmic 1-like [K05692]
* 139386946: receptor-type tyrosine-protein phosphatase F [K05695; EC 3.1.3.48]
* 139406745: receptor-type tyrosine-protein phosphatase F-like [K05695; EC 3.1.3.48]
* ptprfa (139409406): protein tyrosine phosphatase receptor type Fa isoform X1 [K05695; EC 3.1.3.48]
* 139389532: tyrosine-protein phosphatase non-receptor type 6-like [K05697; EC 3.1.3.48]
* 139422179: tyrosine-protein phosphatase non-receptor type 6-like isoform X1 [K05697; EC 3.1.3.48]
* 139375458: alpha-actinin-1-like isoform X1 [K05699]
* 139383179: alpha-actinin-4 isoform X1 [K05699]
* 139383816: alpha-actinin-1 isoform X1 [K05699]
* 139386193: alpha-actinin-4-like isoform X1 [K05699]
* 139404748: alpha-actinin-1 [K05699]
* 139376980: vinculin-like [K05700]
* 139381490: vinculin [K05700]
* 139381744: vinculin-like isoform X1 [K05700]
* tjp1b (139376446): tight junction protein ZO-1 isoform X1 [K05701]
* 139385186: tight junction protein ZO-1-like isoform X1 [K05701]
* 139406355: tight junction protein ZO-1-like isoform X1 [K05701]
* tjp1a (139411403): tight junction protein ZO-1 isoform X1 [K05701]
* 139407050: tyrosine-protein kinase Fyn isoform X1 [K05703; EC 2.7.10.2]
* 139415068: tyrosine-protein kinase Fyn-like isoform X1 [K05703; EC 2.7.10.2]
* 139368481: proto-oncogene tyrosine-protein kinase Src-like isoform X1 [K05704; EC 2.7.10.2]
* 139370676: proto-oncogene tyrosine-protein kinase Src-like isoform X1 [K05704; EC 2.7.10.2]
* 139413867: proto-oncogene tyrosine-protein kinase Src-like [K05704; EC 2.7.10.2]
* 139416755: proto-oncogene tyrosine-protein kinase Src isoform X1 [K05704; EC 2.7.10.2]
* 139370434: integrin alpha-X-like [K05718]
* 139370435: integrin alpha-X-like [K05718]
* 139424637: integrin alpha-L-like [K05718]
* 139367245: integrin beta-1-like isoform X1 [K05719]
* 139376028: integrin beta-1-like [K05719]
* 139386496: integrin beta-1-like isoform X1 [K05719]
* 139420413: integrin beta-1-like [K05719]
* 139373815: focal adhesion kinase 1-like isoform X1 [K05725; EC 2.7.10.2]
* 139378532: focal adhesion kinase 1-like [K05725; EC 2.7.10.2]
* 139387417: focal adhesion kinase 1-like isoform X1 [K05725; EC 2.7.10.2]
* 139396970: focal adhesion kinase 1-like [K05725; EC 2.7.10.2]
* 139398589: focal adhesion kinase 1-like [K05725; EC 2.7.10.2]
* 139398609: focal adhesion kinase 1-like [K05725; EC 2.7.10.2]
* 139399398: focal adhesion kinase 1-like isoform X1 [K05725; EC 2.7.10.2]
* 139376330: tyrosine-protein kinase CSK-like [K05728; EC 2.7.10.4]
* 139384737: tyrosine-protein kinase CSK isoform X1 [K05728; EC 2.7.10.4]
* 139408842: tyrosine-protein kinase CSK-like [K05728; EC 2.7.10.4]
* 139411585: tyrosine-protein kinase CSK-like [K05728; EC 2.7.10.4]
* 139387956: serine/threonine-protein kinase PAK 3 isoform X1 [K05733; EC 2.7.11.1]
* 139418563: serine/threonine-protein kinase PAK 3-like [K05733; EC 2.7.11.1]
* 139382506: serine/threonine-protein kinase PAK 4-like [K05734; EC 2.7.11.1]
* 139385875: serine/threonine-protein kinase PAK 4-like [K05734; EC 2.7.11.1]
* 139374284: serine/threonine-protein kinase PAK 6-like [K05735; EC 2.7.11.1]
* 139383526: serine/threonine-protein kinase PAK 6-like [K05735; EC 2.7.11.1]
* 139414940: serine/threonine-protein kinase PAK 6-like [K05735; EC 2.7.11.1]
* 139407294: serine/threonine-protein kinase PAK 5-like [K05736; EC 2.7.11.1]
* 139415356: serine/threonine-protein kinase PAK 5-like isoform X1 [K05736; EC 2.7.11.1]
* 139382541: ARF GTPase-activating protein GIT1-like isoform X1 [K05737]
* 139375972: actin-related protein 2/3 complex subunit 5-like [K05754]
* 139386970: actin-related protein 2/3 complex subunit 5-like [K05754]
* 139388442: actin-related protein 2/3 complex subunit 5-like protein [K05754]
* 139408382: actin-related protein 2/3 complex subunit 5-like protein [K05754]
* arpc5b (139409508): actin-related protein 2/3 complex subunit 5b [K05754]
* 139371061: actin-related protein 2/3 complex subunit 4 [K05755]
* 139371234: actin-related protein 2/3 complex subunit 4-like [K05755]
* 139413393: actin-related protein 2/3 complex subunit 4-like [K05755]
* arpc4 (139413544): actin-related protein 2/3 complex subunit 4 [K05755]
* 139388738: actin-related protein 2/3 complex subunit 3-B [K05756]
* 139408579: actin-related protein 2/3 complex subunit 3-B-like [K05756]
* 139365250: actin-related protein 2/3 complex subunit 1A-A-like [K05757]
* 139370129: actin-related protein 2/3 complex subunit 1B-like [K05757]
* 139370133: actin-related protein 2/3 complex subunit 1A [K05757]
* 139405252: actin-related protein 2/3 complex subunit 1B-like [K05757]
* 139405253: actin-related protein 2/3 complex subunit 1A [K05757]
* 139421645: actin-related protein 2/3 complex subunit 1A-A-like [K05757]
* 139424257: actin-related protein 2/3 complex subunit 1B-like [K05757]
* 139424258: actin-related protein 2/3 complex subunit 1A [K05757]
* 139373014: actin-related protein 2/3 complex subunit 2-B [K05758]
* 139414085: actin-related protein 2/3 complex subunit 2-B-like [K05758]
* 139373148: radixin-like [K05762]
* 139380704: radixin-like isoform X1 [K05762]
* 139403152: radixin isoform X1 [K05762]
* 139412975: radixin-like [K05762]
* 139366511: moesin-like isoform X1 [K05763]
* 139390803: moesin-like isoform X1 [K05763]
* 139418423: moesin-like [K05763]
* 139422961: moesin [K05763]
* 139376085: tyrosine-protein kinase Lyn-like [K05854; EC 2.7.10.2]
* lyn (139387396): tyrosine-protein kinase Lyn [K05854; EC 2.7.10.2]
* 139374293: proto-oncogene tyrosine-protein kinase LCK-like [K05856; EC 2.7.10.2]
* 139383503: proto-oncogene tyrosine-protein kinase LCK-like [K05856; EC 2.7.10.2]
* plcg2 (139391117): 1-phosphatidylinositol 4,5-bisphosphate phosphodiesterase gamma-2 [K05859; EC 3.1.4.11]
* prkci (139376374): protein kinase C iota type [K06069; EC 2.7.11.13]
* 139387482: protein kinase C iota type-like [K06069; EC 2.7.11.13]
* 139385815: nectin 1b isoform X1 [K06081]
* 139401779: nectin 1b-like [K06081]
* 139401780: nectin 1b-like [K06081]
* nectin1a (139417903): nectin 1a isoform X1 [K06081]
* 139405397: afadin- and alpha-actinin-binding protein-like [K06085]
* 139423719: afadin- and alpha-actinin-binding protein-like [K06085]
* sorbs1 (139381175): sorbin and SH3 domain containing protein 1 [K06086]
* 139368113: junctional adhesion molecule A-like [K06089]
* 139418732: junctional adhesion molecule A-like isoform X1 [K06089]
* 139399014: partitioning defective 6 homolog alpha-like [K06093]
* 139378980: multiple PDZ domain protein-like [K06095]
* 139411209: tight junction protein ZO-2-like isoform X1 [K06098]
* 139373008: peripheral plasma membrane protein CASK isoform X1 [K06103; EC 2.7.11.1]
* 139380555: peripheral plasma membrane protein CASK isoform X1 [K06103; EC 2.7.11.1]
* 139405484: peripheral plasma membrane protein CASK-like isoform X1 [K06103; EC 2.7.11.1]
* 139412866: peripheral plasma membrane protein CASK-like isoform X1 [K06103; EC 2.7.11.1]
* 139388569: spectrin alpha chain, non-erythrocytic 1-like isoform X1 [K06114]
* 139408394: spectrin alpha chain, non-erythrocytic 1 isoform X1 [K06114]
* 139370603: spectrin beta chain, non-erythrocytic 1-like isoform X1 [K06115]
* sptbn5 (139375062): spectrin beta chain, non-erythrocytic 5 [K06115]
* 139381926: spectrin beta chain, non-erythrocytic 1 isoform X1 [K06115]
* 139382470: spectrin beta chain, non-erythrocytic 4-like [K06115]
* 139385617: spectrin beta chain, non-erythrocytic 4-like [K06115]
* 139412798: spectrin beta chain, non-erythrocytic 1-like isoform X1 [K06115]
* 139419210: spectrin beta chain, non-erythrocytic 4-like [K06115]
* 139423084: spectrin beta chain, non-erythrocytic 4-like [K06115]
* 139424732: spectrin beta chain, non-erythrocytic 1-like [K06115]
* 139364733: 3-phosphoinositide-dependent protein kinase 1-like [K06276; EC 2.7.11.1]
* pdpk1b (139368146): 3-phosphoinositide-dependent protein kinase 1 [K06276; EC 2.7.11.1]
* 139376426: 3-phosphoinositide-dependent protein kinase 1-like [K06276; EC 2.7.11.1]
* 139372462: T-cell surface antigen CD2-like [K06449]
* 139372463: T-cell surface antigen CD2-like [K06449]
* 139380628: T-cell surface antigen CD2-like [K06449]
* 139388751: T-cell surface antigen CD2-like [K06449]
* 139406120: hemicentin-1-like [K06449]
* 139414092: T-cell surface antigen CD2-like [K06449]
* itgam.3 (139368288): integrin alpha-M isoform X1 [K06461]
* 139380378: integrin beta-2-like isoform X1 [K06464]
* 139396614: integrin beta-2-like [K06464]
* 139372548: T-cell-specific surface glycoprotein CD28-like isoform X1 [K06470]
* 139413105: T-cell-specific surface glycoprotein CD28-like [K06470]
* 139414176: T-cell-specific surface glycoprotein CD28-like [K06470]
* itga4 (139380794): integrin alpha-4 [K06483]
* 139401692: integrin alpha-4-like [K06483]
* 139413135: integrin alpha-4-like [K06483]
* 139368516: integrin alpha-5 [K06484]
* 139370732: integrin alpha-5-like [K06484]
* 139413818: integrin alpha-5-like [K06484]
* 139416712: integrin alpha-5-like [K06484]
* 139373292: neural cell adhesion molecule 2-like isoform X1 [K06491]
* 139382193: neural cell adhesion molecule 1-like isoform X1 [K06491]
* ncam1b (139386169): neural cell adhesion molecule 1b isoform X1 [K06491]
* ncam3 (139390607): neural cell adhesion molecule 1 isoform X1 [K06491]
* ncam2a (139413128): neural cell adhesion molecule 2-like isoform X1 [K06491]
* 139418157: neural cell adhesion molecule 1-like isoform X1 [K06491]
* 139423206: neural cell adhesion molecule 1-like isoform X1 [K06491]
* 139423363: neural cell adhesion molecule 1-like [K06491]
* 139364650: integrin beta-3-like [K06493]
* 139368210: integrin beta-3-like isoform X1 [K06493]
* 139422198: integrin beta-3-like [K06493]
* 139374903: leucine-rich repeats and immunoglobulin-like domains protein 1 [K06511]
* 139378900: SLAM family member 5-like [K06511]
* 139415999: CD48 antigen-like [K06511]
* 139418806: uncharacterized protein isoform X1 [K06511]
* 139418809: uncharacterized protein isoform X1 [K06511]
* 139418810: SLAM family member 5-like isoform X1 [K06511]
* 139419675: uncharacterized protein [K06511]
* 139373439: poliovirus receptor-like isoform X1 [K06531]
* 139391597: poliovirus receptor-like isoform X1 [K06531]
* 139392233: poliovirus receptor-like isoform X1 [K06531]
* 139424350: poliovirus receptor-like isoform X1 [K06531]
* 139368401: neural cell adhesion molecule L1-like [K06550]
* 139416851: neural cell adhesion molecule L1-like [K06550]
* 139417452: neural cell adhesion molecule L1.1-like [K06550]
* cd226 (139420346): CD226 antigen isoform X1 [K06567]
* 139383052: nectin-3-like protein [K06592]
* nectin3a (139386184): nectin-3-like protein [K06592]
* nectin3b (139418391): nectin-3-like protein isoform X1 [K06592]
* 139421964: nectin-3-like protein [K06592]
* 139376225: nectin-4-like isoform X1 [K06593]
* 139378957: nectin-4-like isoform X1 [K06593]
* 139386996: nectin-4-like isoform X1 [K06593]
* 139416071: nectin-4-like [K06593]
* 139388717: tyrosine-protein kinase ABL1-like isoform X1 [K06619; EC 2.7.10.2]
* 139408629: tyrosine-protein kinase ABL1-like [K06619; EC 2.7.10.2]
* 139373286: junctional adhesion molecule 2A-like [K06735]
* 139380363: junctional adhesion molecule 2A-like [K06735]
* jam2a (139413119): junctional adhesion molecule 2A [K06735]
* 139376136: cadherin-2-like [K06736]
* 139387447: cadherin-2-like [K06736]
* 139406752: cadherin-2-like [K06736]
* cdh2 (139409409): cadherin-2 isoform X1 [K06736]
* 139382474: roundabout homolog 1-like [K06753]
* 139385488: roundabout homolog 1-like [K06753]
* 139418469: roundabout homolog 1-like [K06753]
* 139422917: roundabout homolog 1-like [K06753]
* 139382322: roundabout homolog 2-like [K06754]
* 139385511: roundabout homolog 2-like [K06754]
* 139418470: roundabout homolog 2-like [K06754]
* 139422916: roundabout homolog 2-like [K06754]
* 139418148: roundabout homolog 2-like [K06755]
* 139423215: roundabout homolog 3-like [K06755]
* 139375436: neuronal cell adhesion molecule-like isoform X1 [K06756]
* 139392627: neuronal cell adhesion molecule a [K06756]
* 139408501: neuronal cell adhesion molecule-like isoform X1 [K06756]
* 139368593: neurofascin-like isoform X1 [K06757]
* nfasca (139370870): neurofascin homolog (chicken) a isoform X1 [K06757]
* 139413710: neurofascin-like isoform X1 [K06757]
* 139416641: neurofascin-like isoform X1 [K06757]
* 139375429: contactin-1a-like [K06759]
* 139393049: contactin-1-like [K06759]
* 139408486: contactin-1a-like [K06759]
* 139370873: contactin-2-like [K06760]
* 139413708: contactin-2-like [K06760]
* 139409827: netrin receptor DCC-like [K06765]
* 139421816: netrin receptor DCC-like [K06765]
* 139421845: netrin receptor DCC [K06765]
* 139376365: myelin protein P0-like isoform X1 [K06770]
* 139386856: myelin protein P0-like isoform X1 [K06770]
* 139366151: myelin-associated glycoprotein-like isoform X1 [K06771]
* 139385050: B-cell receptor CD22-like [K06771]
* 139390168: B-cell receptor CD22-like isoform X1 [K06771]
* 139393191: myelin-associated glycoprotein-like isoform X1 [K06771]
* 139405796: myelin-associated glycoprotein-like [K06771]
* 139423004: B-cell receptor CD22-like [K06771]
* 139374613: receptor-type tyrosine-protein phosphatase delta-like [K06777; EC 3.1.3.48]
* 139378982: receptor-type tyrosine-protein phosphatase delta-like isoform X1 [K06777; EC 3.1.3.48]
* 139416097: receptor-type tyrosine-protein phosphatase delta-like isoform X1 [K06777; EC 3.1.3.48]
* 139419150: receptor-type tyrosine-protein phosphatase delta-like [K06777; EC 3.1.3.48]
* 139376292: receptor-type tyrosine-protein phosphatase S-like [K06778; EC 3.1.3.48]
* 139386494: receptor-type tyrosine-protein phosphatase S-like [K06778; EC 3.1.3.48]
* 139408979: receptor-type tyrosine-protein phosphatase S-like isoform X1 [K06778; EC 3.1.3.48]
* ptprsa (139420041): receptor-type tyrosine-protein phosphatase S isoform X1 [K06778; EC 3.1.3.48]
* 139376371: cell adhesion molecule 3-like isoform X1 [K06780]
* 139387409: cell adhesion molecule 3-like isoform X1 [K06780]
* 139382984: cell adhesion molecule 1-like isoform X1 [K06781]
* 139385858: cell adhesion molecule 1-like [K06781]
* 139419477: cell adhesion molecule 1-like isoform X1 [K06781]
* 139423208: cell adhesion molecule 1-like isoform X1 [K06781]
* cadm2b (139385868): cell adhesion molecule 2b [K06782]
* 139388026: cell adhesion molecule 2a isoform X1 [K06782]
* 139419371: cell adhesion molecule 2-like isoform X1 [K06782]
* cadm4 (139389993): cell adhesion molecule 4 isoform X1 [K06783]
* 139396830: cell adhesion molecule 4-like [K06783]
* 139397127: cell adhesion molecule 4-like [K06783]
* 139418149: roundabout homolog 4-like isoform X1 [K06784]
* 139423218: roundabout homolog 4-like isoform X1 [K06784]
* 139382801: junctional adhesion molecule 3B-like [K06785]
* jam3a (139385687): junctional adhesion molecule 3B [K06785]
* 139418154: junctional adhesion molecule 3B-like [K06785]
* 139423213: junctional adhesion molecule 3B-like isoform X1 [K06785]
* 139386015: immunoglobulin superfamily member 5 [K06786]
* igsf5a (139421994): immunoglobulin superfamily member 5 [K06786]
* 139382545: endothelial cell-selective adhesion molecule-like isoform X1 [K06787]
* esamb (139386208): endothelial cell-selective adhesion molecule isoform X1 [K06787]
* 139418150: endothelial cell-selective adhesion molecule-like [K06787]
* 139423214: endothelial cell-selective adhesion molecule-like [K06787]
* 139389658: coxsackievirus and adenovirus receptor homolog [K06788]
* vsig8a (139409959): V-set and immunoglobulin domain-containing protein 8a [K06788]
* 139412007: coxsackievirus and adenovirus receptor homolog [K06788]
* 139418264: coxsackievirus and adenovirus receptor homolog [K06788]
* 139423095: coxsackievirus and adenovirus receptor homolog [K06788]
* 139382426: CXADR-like membrane protein isoform X1 [K06789]
* 139386130: CXADR-like membrane protein [K06789]
* clmpa (139419447): CXADR-like membrane protein [K06789]
* 139422066: CXADR-like membrane protein [K06789]
* 139370340: netrin-1 isoform X1 [K06843]
* 139368141: forkhead box protein O1-A-like [K07201]
* 139418725: forkhead box protein O1-A-like [K07201]
* 139368342: tyrosine-protein phosphatase non-receptor type 11-like isoform X1 [K07293; EC 3.1.3.48]
* 139408834: tyrosine-protein phosphatase non-receptor type 11-like [K07293; EC 3.1.3.48]
* 139416420: tyrosine-protein phosphatase non-receptor type 11-like isoform X1 [K07293; EC 3.1.3.48]
* ptpn11a (139422827): tyrosine-protein phosphatase non-receptor type 11 isoform X1 [K07293; EC 3.1.3.48]
* 139368460: tubulin alpha chain-like [K07374]
* 139368461: tubulin alpha-1B chain-like [K07374]
* 139370995: tubulin alpha chain-like [K07374]
* 139370996: tubulin alpha chain-like [K07374]
* 139370997: tubulin alpha-1C chain [K07374]
* 139372932: tubulin alpha chain-like isoform X1 [K07374]
* 139372933: tubulin alpha-1A chain-like [K07374]
* 139372960: tubulin alpha-1A chain-like [K07374]
* 139372961: tubulin alpha chain-like [K07374]
* 139373704: tubulin alpha chain-like [K07374]
* 139380985: tubulin alpha chain [K07374]
* 139380986: tubulin alpha chain-like [K07374]
* 139380988: tubulin alpha chain-like [K07374]
* 139382516: tubulin alpha chain-like [K07374]
* 139387911: tubulin alpha chain, testis-specific [K07374]
* 139388039: tubulin alpha chain, testis-specific-like [K07374]
* 139404887: tubulin alpha chain-like [K07374]
* 139404893: tubulin alpha chain-like [K07374]
* 139405535: tubulin alpha chain-like [K07374]
* 139405536: tubulin alpha chain-like [K07374]
* 139412803: tubulin alpha chain-like [K07374]
* 139412805: tubulin alpha chain-like [K07374]
* 139413604: tubulin alpha-1C chain-like [K07374]
* 139416694: tubulin alpha chain [K07374]
* 139416775: tubulin alpha chain [K07374]
* 139416776: tubulin alpha-1C chain [K07374]
* 139421851: tubulin alpha chain-like [K07374]
* 139422689: tubulin alpha chain-like [K07374]
* 139365056: tubulin beta-4B chain-like [K07375]
* 139365057: tubulin beta-4B chain-like [K07375]
* 139366214: tubulin beta-4B chain-like [K07375]
* tubb6 (139367227): tubulin, beta 6 class V isoform X1 [K07375]
* 139371414: tubulin beta-6 chain-like [K07375]
* 139373278: tubulin beta-4B chain-like [K07375]
* 139373441: tubulin beta chain [K07375]
* 139376139: tubulin beta-2A chain-like [K07375]
* 139381678: tubulin beta-4 chain-like [K07375]
* 139384791: tubulin beta-3 chain [K07375]
* 139387206: tubulin beta-2A chain-like isoform X1 [K07375]
* 139389882: tubulin beta-1 chain [K07375]
* 139390568: tubulin beta-4B chain-like [K07375]
* 139392438: tubulin beta chain [K07375]
* tubb4ba (139408378): tubulin beta-4B chain [K07375]
* 139410785: tubulin beta-1 chain [K07375]
* 139411519: tubulin beta-3 chain-like [K07375]
* 139413107: tubulin beta-4B chain-like [K07375]
* 139420700: tubulin beta-5 chain-like isoform X1 [K07375]
* 139421527: tubulin beta-4B chain-like [K07375]
* 139421529: tubulin beta-4B chain-like [K07375]
* 139424297: tubulin beta chain-like [K07375]
* nlgn4xa (139373233): neuroligin-4, X-linked-like [K07378]
* 139380202: neuroligin-4, X-linked-like [K07378]
* 139388465: neuroligin-2-like [K07378]
* 139399449: neuroligin-2-like [K07378]
* 139406634: neuroligin-1-like [K07378]
* 139409332: neuroligin-1-like [K07378]
* unc5a (139366100): netrin receptor UNC5A-like [K07521]
* 139367412: netrin receptor UNC5B-b-like [K07521]
* unc5b (139377187): netrin receptor UNC5B [K07521]
* 139387998: netrin receptor UNC5D-like [K07521]
* 139389410: netrin receptor UNC5D-like isoform X1 [K07521]
* 139391058: netrin receptor UNC5A-like [K07521]
* 139408561: netrin receptor UNC5D-like isoform X1 [K07521]
* unc5cb (139408778): netrin receptor UNC5C isoform X1 [K07521]
* unc5ca (139410603): netrin receptor UNC5C [K07521]
* 139411103: netrin receptor UNC5D-like isoform X1 [K07521]
* 139422870: netrin receptor UNC5C-like isoform X1 [K07521]
* 139382372: leucine-rich repeat-containing protein 4C-like [K07523]
* 139384889: leucine-rich repeat-containing protein 4C-like [K07523]
* 139403883: leucine-rich repeat-containing protein 4C-like [K07523]
* 139403918: leucine-rich repeat-containing protein 4C-like [K07523]
* 139416146: leucine-rich repeat-containing protein 4C-like [K07523]
* 139375201: ADP-ribosylation factor 6-like [K07941]
* 139420651: SH2 domain-containing protein 1B [K07989]
* 139383323: ezrin-like [K08007]
* 139383324: ezrin-like [K08007]
* 139406970: ezrin-like [K08007]
* ezrb (139414986): ezrin b [K08007]
* 139366366: rap guanine nucleotide exchange factor 2-like isoform X1 [K08018]
* 139369656: receptor-type tyrosine-protein phosphatase zeta-like isoform X1 [K08114; EC 3.1.3.48]
* 139378695: receptor-type tyrosine-protein phosphatase zeta-like isoform X1 [K08114; EC 3.1.3.48]
* 139393107: receptor-type tyrosine-protein phosphatase zeta-like isoform X1 [K08114; EC 3.1.3.48]
* 139406458: receptor-type tyrosine-protein phosphatase zeta-like [K08114; EC 3.1.3.48]
* 139373626: triple functional domain protein isoform X1 [K08810; EC 2.7.11.1]
* 139391619: triple functional domain protein-like [K08810; EC 2.7.11.1]
* 139391634: triple functional domain protein-like isoform X1 [K08810; EC 2.7.11.1]
* 139424372: triple functional domain protein-like isoform X1 [K08810; EC 2.7.11.1]
* 139379080: ankyrin-2-like [K09255]
* 139394146: ankyrin-3-like [K09255]
* 139395224: ankyrin-2-like [K09255]
* 139395229: ankyrin-2-like [K09255]
* 139381245: ankyrin-3-like [K09259]
* 139381512: ankyrin-3-like isoform X1 [K09259]
* 139412408: ankyrin-3-like isoform X1 [K09259]
* 139413898: ankyrin-3-like [K09259]
* 139364864: myosin-10-like isoform X1 [K10352]
* 139364894: myosin-9-like isoform X1 [K10352]
* 139365236: myosin-11-like [K10352]
* 139370278: myosin-11-like isoform X1 [K10352]
* 139370324: myosin-10-like isoform X1 [K10352]
* 139370326: myosin-9-like [K10352]
* 139421361: myosin-10-like isoform X1 [K10352]
* 139421387: myosin-9-like isoform X1 [K10352]
* 139421666: myosin-11-like [K10352]
* 139424497: myosin-11-like isoform X1 [K10352]
* 139424543: myosin-9-like isoform X1 [K10352]
* 139424547: myosin-10-like isoform X1 [K10352]
* dynll2a (139382561): dynein, light chain, LC8-type 2a [K10418]
* 139385996: dynein light chain 2, cytoplasmic [K10418]
* dynll1 (139389369): dynein light chain 1, cytoplasmic [K10418]
* 139411031: dynein light chain 1, cytoplasmic-like [K10418]
* 139417893: dynein light chain 2, cytoplasmic isoform X1 [K10418]
* 139380814: microtubule-associated protein 2-like isoform X1 [K10430]
* map2 (139401370): microtubule-associated protein 2 [K10430]
* 139402471: microtubule-associated protein 2-like [K10430]
* 139402718: LOW QUALITY PROTEIN: microtubule-associated protein 2-like [K10430]
* 139402720: microtubule-associated protein 2-like [K10430]
* 139368406: myosin light polypeptide 6 isoform X1 [K12751]
* myl6 (139371091): myosin light polypeptide 6 isoform X1 [K12751]
* 139413522: myosin light polypeptide 6 isoform X1 [K12751]
* 139416858: myosin light polypeptide 6-like isoform X1 [K12751]
* 139370754: myosin regulatory light polypeptide 9 [K12755]
* 139413803: myosin regulatory light polypeptide 9-like [K12755]
* myl12.1 (139367178): myosin regulatory light polypeptide 9 [K12757]
* 139420468: myosin regulatory light polypeptide 9-like [K12757]
* 139381240: regulating synaptic membrane exocytosis protein 1-like [K15291]
* 139424533: regulating synaptic membrane exocytosis protein 1-like [K15291]
* 139374219: leucine-rich repeat and fibronectin type-III domain-containing protein 5-like [K16358]
* lrfn5a (139383493): leucine-rich repeat and fibronectin type-III domain-containing protein 5 [K16358]
* lrfn5b (139407844): leucine-rich repeat and fibronectin type-III domain-containing protein 5 [K16358]
* 139415349: leucine-rich repeat and fibronectin type-III domain-containing protein 5-like [K16358]
* 139364996: leucine-rich repeat-containing protein 4B-like [K16360]
* lrrc4bb (139368182): leucine-rich repeat-containing protein 4B [K16360]
* 139376453: leucine-rich repeat-containing protein 4B-like [K16360]
* 139421509: leucine-rich repeat-containing protein 4B-like [K16360]
* 139419467: cytotoxic and regulatory T-cell molecule-like [K16361]
* 139422050: cytotoxic and regulatory T-cell molecule-like isoform X1 [K16361]
* iqgap1 (139385062): ras GTPase-activating-like protein IQGAP1 [K16848]
* 139370517: actin-related protein 2-A-like [K17260]
* 139379401: actin-related protein 2-like [K17260]
* 139401787: actin-related protein 2-A-like [K17260]
* 139413490: actin-related protein 2-A-like [K17260]
* 139413717: actin-related protein 2-A-like [K17260]
* 139415981: actin-related protein 2-like [K17260]
* 139424705: actin-related protein 2-A [K17260]
* mbpa (139373357): myelin basic protein-like isoform X1 [K17269]
* 139378625: protein kinase C theta type-like [K18052; EC 2.7.11.13]
* 139392816: protein kinase C theta type-like isoform X1 [K18052; EC 2.7.11.13]
* nphs2 (139409717): podocin [K18268]
* 139367006: actin-related protein 3B [K18584]
* 139372521: actin-related protein 3-like [K18584]
* 139380422: actin-related protein 3-like [K18584]
* 139396507: actin-related protein 3-like [K18584]
* 139414148: actin-related protein 3 [K18584]
* 139393666: protein kinase C beta type-like [K19662; EC 2.7.11.13]
* 139421712: protein kinase C beta type-like [K19662; EC 2.7.11.13]
* 139423634: protein kinase C beta type-like [K19662; EC 2.7.11.13]
* 139379508: protein kinase C alpha type-like [K19663; EC 2.7.11.13]
* 139405748: protein kinase C alpha type-like [K19663; EC 2.7.11.13]
* 139373478: protein MTSS 1-like isoform X1 [K20128]
* 139373873: protein MTSS 2-like isoform X1 [K20128]
* 139407058: protein MTSS 2-like isoform X1 [K20128]
* 139411346: protein MTSS 2-like isoform X1 [K20128]
* dok2 (139411249): docking protein 2 [K20234]
* caskin2b (139364944): caskin-2-like isoform X1 [K21952]
* 139378687: actin nucleation-promoting factor WASL-like isoform X1 [K23612]
* 139381483: actin nucleation-promoting factor WASL-like isoform X1 [K23612]
* 139393009: actin nucleation-promoting factor WASL-like isoform X1 [K23612]
* 139406452: actin nucleation-promoting factor WASL-like isoform X1 [K23612]
* 139414352: actin nucleation-promoting factor WAS [K23612]
* 139387895: spectrin beta chain, non-erythrocytic 1-like isoform X1 [K23932]
* 139418550: spectrin beta chain, non-erythrocytic 1-like isoform X1 [K23932]
* 139380022: nephrin [K24496]
* 139365903: SLIT and NTRK-like protein 2 [K25833]
* 139380551: SLIT and NTRK-like protein 5 [K25836]
* 139414142: SLIT and NTRK-like protein 6 [K25837]
* 139377429: kin of IRRE-like protein 1 [K25874]
* 139378952: kin of IRRE-like protein 1 isoform X1 [K25874]
* 139382969: kin of IRRE-like protein 3 [K25874]
* 139386104: kin of IRRE-like protein 3 isoform X1 [K25874]
* 139386957: kin of IRRE-like protein 1 isoform X1 [K25874]
* 139390292: kin of IRRE-like protein 1 isoform X1 [K25874]
* 139416068: kin of IRRE-like protein 1 isoform X1 [K25874]
* kirrel3a (139418061): kin of IRRE-like protein 3 [K25874]
* 139422065: kin of IRRE-like protein 3 [K25874]
* kirrel2 (139423155): kirre like nephrin family adhesion molecule 3, like isoform X1 [K25874]
* 139373730: protein PALS2-like isoform X1 [K28619]
* 139404945: protein PALS2-like [K28619]
